Organism: Salipiger marinus. Proteins placed by automatic annotation (unreviewed entries).

Sub-pathway: AMP from IMP
Step 1 of 2: adenylosuccinate synthase (EC 6.3.4.4). Genes: purA (SAMN04487993_1011160, A0A1G8P663)
  IMP + L-aspartate + GTP = N(6)-(1,2-dicarboxyethyl)-AMP + GDP + phosphate + 2 H(+) [RHEA:15753]
Step 2 of 2: adenylosuccinate lyase (EC 4.3.2.2). Genes: SAMN04487993_101184 (A0A1G8NZK1)
  (2S)-2-[5-amino-1-(5-phospho-beta-D-ribosyl)imidazole-4-carboxamido]succinate = 5-amino-1-(5-phospho-beta-D-ribosyl)imidazole-4-carboxamide + fumarate [RHEA:23920]
  N(6)-(1,2-dicarboxyethyl)-AMP = fumarate + AMP [RHEA:16853]

Pathway: AMP biosynthesis via de novo pathway (purine metabolism) in Salipiger marinus.
